One subsystem of AGORA2 Kallipyga gabonensis DSM 100575, a genome-scale metabolic model of Kallipyga gabonensis DSM 100575, version 2.01: 4 reactions.
Reactions are grouped by the subsystem they have in other AGORA2 strains.

- H2O + Melibiose -> D-Galactose + D-glucose in the cytoplasm. a-galactosidase (melibiose) (EC 3.2.1.22), no gene assigned.
- 29 H2O + Chicory inulin -> 29 D-Fructose + D-glucose in the cytoplasm. Inulin degradation by beta-2->1-fructanase, no gene assigned.
- H2O + Raffinose -> D-Galactose + Sucrose in the cytoplasm. Raffinose galactohydrolase (EC 3.2.1.22), no gene assigned.
- H2O + Sucrose -> D-Fructose + D-glucose in the cytoplasm. sucrose hydrolyzing enzyme (EC 3.2.1.26), no gene assigned.

Subsystem: Plant polysaccharide degradation